A KEGG organism pathway
Organism: Streptomyces griseofuscus (Prokaryotes > Bacteria > Actinomycetota > Streptomyces)
Genes are placed on KEGG's reference pathway by orthology. The organism may not use every step.

## Genes
htpG (HEP81_00833): molecular chaperone HtpG [K04079]
HEP81_02463: HSP90 family protein [K04079]
HEP81_02813: tRNA-Met [K14230]
HEP81_02815: tRNA-Met [K14230]
HEP81_03301: tRNA-Met [K14230]
HEP81_04071: tRNA-Met [K14230]
HEP81_05315: tRNA-Met [K14230]
HEP81_06716: tRNA-Met [K14230]
HEP81_03709: molecular chaperone DnaK [K04043]
dnaK_1 (HEP81_06652): molecular chaperone DnaK [K04043]
dnaK_2 (HEP81_06964): molecular chaperone DnaK [K04043]
groEL (HEP81_03196): chaperonin GroEL [K04077; EC 5.6.1.7]
groL (HEP81_04247): chaperonin GroEL [K04077; EC 5.6.1.7]

This pathway is Integrated stress response (ISR) signaling pathway - Streptomyces griseofuscus.
KEGG pathway sgf04156
Class: Cellular Processes > Cell growth and death
